Organism: Populus trichocarpa
Source: MapMan bin assignment (PLAZA 5.0)

Genes assigned to this bin (7):
LOC18106097 LOC7469931 LOC7470598 LOC7479485 LOC7479647 LOC7489085 LOC7491406

MapMan bin: Protein homeostasis > ubiquitin-proteasome system > ubiquitin-fold protein deconjugation > ubiquitin deconjugation > UBP deubiquitinase activities > deubiquitinase (UBP5/8-11)
Identifier: 19.2.3.1.1.3
Parent bin: Protein homeostasis > ubiquitin-proteasome system > ubiquitin-fold protein deconjugation > ubiquitin deconjugation > UBP deubiquitinase activities
